L-phenylalanine degradation in Costertonia aggregata

Class: Amino-acid degradation. Proteins placed by automatic annotation (unreviewed entries).

Other members. Genes: fahA (HYG79_00145, A0A7H9AKH1)
